Pyruvate metabolism - Candidatus Methylacidiphilum fumarolicum
KEGG pathway mfh00620
Organism: Candidatus Methylacidiphilum fumarolicum (Prokaryotes > Bacteria > Verrucomicrobiota > Methylacidiphilum)
Projected from a reference pathway through KEGG orthologs, so not all of it need apply to this organism.
Class: Metabolism > Carbohydrate metabolism

[Pyruvate oxidation, pyruvate => acetyl-CoA (module M00307, complete in this genome)]
(1) Pyruvate + Thiamin diphosphate => 2-(alpha-Hydroxyethyl)thiamine diphosphate. Pyruvate + Thiamin diphosphate <=> 2-(alpha-Hydroxyethyl)thiamine diphosphate + CO2 (R00014, EC 1.2.4.1). Catalysed by pyruvate dehydrogenase E1 component subunit alpha: pdhA (MFUM_1197); pyruvate dehydrogenase E1 component subunit beta: MFUM_1196.
(2) 2-(alpha-Hydroxyethyl)thiamine diphosphate + Enzyme N6-(lipoyl)lysine <=> [Dihydrolipoyllysine-residue acetyltransferase] S-acetyldihydrolipoyllysine + Thiamin diphosphate (R03270, EC 1.2.4.1). Catalysed by pyruvate dehydrogenase E1 component subunit alpha: pdhA; pyruvate dehydrogenase E1 component subunit beta: MFUM_1196.
(3) [Dihydrolipoyllysine-residue acetyltransferase] S-acetyldihydrolipoyllysine <=> Acetyl-CoA + Enzyme N6-(dihydrolipoyl)lysine. Acetyl-CoA + Enzyme N6-(dihydrolipoyl)lysine <=> CoA + [Dihydrolipoyllysine-residue acetyltransferase] S-acetyldihydrolipoyllysine (R02569, EC 2.3.1.12). Catalysed by pyruvate dehydrogenase E2 component (dihydrolipoyllysine-residue acetyltransferase): pdhC (MFUM_1193).
* Alternative to steps 1-3: Pyruvate => Acetyl-CoA. Pyruvate + CoA + NAD+ <=> Acetyl-CoA + CO2 + NADH + H+ (R00209, EC 1.2.1.104). Catalysed by pyruvate dehydrogenase E1 component subunit alpha: pdhA; pyruvate dehydrogenase E1 component subunit beta: MFUM_1196; dihydrolipoyl dehydrogenase: lpd (MFUM_0078), lpd (MFUM_1192), lpd (MFUM_1417); pyruvate dehydrogenase E2 component (dihydrolipoyllysine-residue acetyltransferase): pdhC. Alternatively: 2 Reduced ferredoxin + Acetyl-CoA + CO2 + 2 H+ <=> 2 Oxidized ferredoxin + Pyruvate + CoA (R01196, EC 1.2.7.1). Catalysed by pyruvate-ferredoxin/flavodoxin oxidoreductase: ydbK (MFUM_2416). Alternatively: Pyruvate + CoA + Oxidized flavodoxin <=> Acetyl-CoA + CO2 + Reduced flavodoxin (R10866, EC 1.2.8.1). Catalysed by pyruvate-ferredoxin/flavodoxin oxidoreductase: ydbK.
(4) Enzyme N6-(dihydrolipoyl)lysine <=> Enzyme N6-(lipoyl)lysine. Enzyme N6-(dihydrolipoyl)lysine + NAD+ <=> Enzyme N6-(lipoyl)lysine + NADH + H+ (R07618, EC 1.8.1.4). Catalysed by dihydrolipoyl dehydrogenase: lpd.

[CAM (Crassulacean acid metabolism), dark (module M00168, complete in this genome)]
(1) Phosphoenolpyruvate + CO2 => Oxaloacetate. Orthophosphate + Oxaloacetate <=> H2O + Phosphoenolpyruvate + CO2 (R00345, EC 4.1.1.31). Catalysed by phosphoenolpyruvate carboxylase: ppc (MFUM_2035).
(2) Oxaloacetate <=> (S)-Malate. (S)-Malate + NAD+ <=> Oxaloacetate + NADH + H+ (R00342, EC 1.1.1.37). Catalysed by malate dehydrogenase: mdh (MFUM_1646).

[Further reactions]
* Acetyl phosphate <=> Acetate. ATP + Acetate <=> ADP + Acetyl phosphate (R00315, EC 2.7.2.1). Catalysed by acetate kinase: ackA (MFUM_2152).
* Pyruvate <=> Phosphoenolpyruvate. ATP + Pyruvate + H2O <=> AMP + Phosphoenolpyruvate + Orthophosphate (R00199, EC 2.7.9.2). Catalysed by pyruvate, water dikinase: ppsA (MFUM_0017), ppsA (MFUM_1602).
* Phosphoenolpyruvate => Pyruvate. ATP + Pyruvate <=> ADP + Phosphoenolpyruvate (R00200, EC 2.7.1.40). Catalysed by pyruvate kinase: MFUM_0089, MFUM_2422.
* Acetyl phosphate => Acetate. Acetyl phosphate + H2O <=> Acetate + Orthophosphate (R00317, EC 3.6.1.7). Catalysed by acylphosphatase: acyP (MFUM_2040).
* Acetate <=> Acetyl adenylate. ATP + Acetate <=> Diphosphate + Acetyl adenylate (R00316, EC 6.2.1.1). Catalysed by acetyl-CoA synthetase: acsA (MFUM_2288).
* Acetyl adenylate <=> Acetyl-CoA. Acetyl adenylate + CoA <=> AMP + Acetyl-CoA (R00236, EC 6.2.1.1). Catalysed by acetyl-CoA synthetase: acsA.
* Acetyl-CoA => (R)-2-Hydroxybutane-1,2,4-tricarboxylate. Acetyl-CoA + H2O + 2-Oxoglutarate <=> (R)-2-Hydroxybutane-1,2,4-tricarboxylate + CoA (R00271, EC 2.3.3.14). Catalysed by homocitrate synthase NifV: nifV (MFUM_0528).
* Acetyl-CoA => (S)-Malate. (S)-Malate + CoA <=> Acetyl-CoA + H2O + Glyoxylate (R00472, EC 2.3.3.9). Catalysed by malate synthase: MFUM_1086.
* Acetyl-CoA => Malonyl-CoA. ATP + Acetyl-CoA + HCO3- <=> ADP + Orthophosphate + Malonyl-CoA (R00742, EC 6.4.1.2). Catalysed by acetyl-CoA carboxylase, biotin carboxylase subunit: accC (MFUM_2090); acetyl-CoA carboxylase carboxyl transferase subunit alpha: accA (MFUM_0844); acetyl-CoA carboxylase carboxyl transferase subunit beta: accD (MFUM_0825); acetyl-CoA carboxylase biotin carboxyl carrier protein: MFUM_0855.
* Acetyl-CoA => alpha-Isopropylmalate. alpha-Isopropylmalate + CoA <=> Acetyl-CoA + 3-Methyl-2-oxobutanoic acid + H2O (R01213, EC 2.3.3.13). Catalysed by 2-isopropylmalate synthase: cimA (MFUM_0359), leuA (MFUM_2037).
* Oxaloacetate <=> Phosphoenolpyruvate. ATP + Oxaloacetate <=> ADP + Phosphoenolpyruvate + CO2 (R00341, EC 4.1.1.49). Catalysed by phosphoenolpyruvate carboxykinase (ATP): pckA (MFUM_1082).
* Phosphoenolpyruvate => Pyruvate. Nucleoside triphosphate + Pyruvate <=> NDP + Phosphoenolpyruvate (R02320, EC 2.7.1.40). Catalysed by pyruvate kinase: MFUM_0089, MFUM_2422.
* (S)-Malate <=> Fumarate. (S)-Malate <=> Fumarate + H2O (R01082, EC 4.2.1.2). Catalysed by fumarate hydratase, class II: fumC (MFUM_1016).
* Ethanol <=> Acetaldehyde. Ethanol + NAD+ <=> Acetaldehyde + NADH + H+ (R00754, EC 1.1.1.1). Catalysed by alcohol dehydrogenase, propanol-preferring: adhA (MFUM_0724), adhT (MFUM_2176).
* (R)-S-Lactoylglutathione => (R)-Lactate. (R)-S-Lactoylglutathione + H2O <=> Glutathione + (R)-Lactate (R01736, EC 3.1.2.6). Catalysed by hydroxyacylglutathione hydrolase: gloB (MFUM_0873), gloB (MFUM_1149).
* (R)-S-Lactoylglutathione <=> Methylglyoxal. (R)-S-Lactoylglutathione <=> Glutathione + Methylglyoxal (R02530, EC 4.4.1.5). Catalysed by lactoylglutathione lyase: MFUM_0602, gloA (MFUM_1608).

[Compounds on the reference map, across all species]
Pyruvate; Acetyl-CoA; Acetate; Oxaloacetate; Succinate; Formate; Thiamin diphosphate; Phosphoenolpyruvate; Malonyl-CoA; Acetaldehyde; Fumarate; (S)-Malate; (S)-Lactate; Acetyl phosphate; (R)-Lactate; Acetoacetyl-CoA; (S)-Lactaldehyde; Ethanol; Methylglyoxal; (R)-Lactaldehyde; (R)-2-Hydroxybutane-1,2,4-tricarboxylate; (R)-2-Ethylmalate; alpha-Isopropylmalate; Acetylenedicarboxylate; (R)-S-Lactoylglutathione; 2-Hydroxyethylenedicarboxylate; 2-(alpha-Hydroxyethyl)thiamine diphosphate; Acetyl adenylate; 2-Propylmalate; Enzyme N6-(lipoyl)lysine; Enzyme N6-(dihydrolipoyl)lysine; [Dihydrolipoyllysine-residue acetyltransferase] S-acetyldihydrolipoyllysine

[Modules complete in this genome]
* CAM (Crassulacean acid metabolism), dark (M00168)
* Pyruvate oxidation, pyruvate => acetyl-CoA (M00307)

[Related pathways]
* Glycolysis / Gluconeogenesis; Citrate cycle (TCA cycle); Fatty acid biosynthesis; Alanine, aspartate and glutamate metabolism; Glycine, serine and threonine metabolism; Valine, leucine and isoleucine biosynthesis; Lysine biosynthesis; Glyoxylate and dicarboxylate metabolism; Propanoate metabolism; Butanoate metabolism; Nicotinate and nicotinamide metabolism
